One subsystem of Gut microbiome atlas model msp_0894, a genome-scale metabolic model of unclassified Prevotella (metagenomic species pangenome msp_0894): 4 reactions.
The model file names no subsystems; reactions are grouped by the subsystem or pathway that their identifiers have in BiGG, VMH, KEGG or MetaCyc, so a group may be only a fragment of its pathway.

- Phosphate + Acetyl-CoA + H+ ⇌ CoA + Acetylphosphate in the cytosol. Acetyl-CoA:orthophosphate acetyltransferase (EC 2.3.1.8), no gene assigned.
- ADP + Acetylphosphate → ATP + Acetate + H+ in the cytosol. ATP:acetate phosphotransferase (EC 2.7.2.1, 2.7.2.15), no gene assigned.
- H+ + L-Cysteate → CO2 + Taurine in the cytosol. 3-Sulfoalanine carboxy-lyase (EC 4.1.1.15, 4.1.1.29), no gene assigned.
- H+ + 3-Sulfinoalanine → CO2 + Hypotaurine in the cytosol. 3-Sulfino-L-alanine carboxy-lyase (EC 4.1.1.15, 4.1.1.29), no gene assigned.

Subsystem: Taurine and hypotaurine metabolism